MapMan bin: Protein modification > glycosylation > N-linked glycosylation > dolichol-phosphate biosynthesis > cis-prenyltransferase (LEW1)
Species: Chenopodium quinoa
Database: MapMan bin assignment (PLAZA 5.0)
Identifier: 18.1.1.1.3
Parent bin: Protein modification > glycosylation > N-linked glycosylation > dolichol-phosphate biosynthesis

Genes assigned to this bin (3):
- LOC110705064 (dehydrodolichyl diphosphate synthase complex subunit NUS1-like)
- LOC110688437 (dehydrodolichyl diphosphate synthase complex subunit NUS1-like)
- LOC110698486 (dehydrodolichyl diphosphate synthase complex subunit NUS1-like)
